Pathway: Fc epsilon RI signaling pathway - Phyllostomus discolor (pale spear-nosed bat)
KEGG pathway pdic04664
Organism: Phyllostomus discolor (pale spear-nosed bat) (Eukaryotes > Animals > Mammals > Chiroptera)
Derived from the reference map by orthology, which does not show that the pathway is active here.
Class: Organismal Systems > Immune system

Interactions and regulation (reference wiring, genes placed by orthology)
- INPP5D inhibits Phosphatidylinositol-3,4,5-trisphosphate.
- Phosphatidylinositol-3,4,5-trisphosphate binds PLCG1/PLCG2.
- PLCG1/PLCG2 activates D-myo-Inositol 1,4,5-trisphosphate.
- LYN activates MS4A2, FCER1G, BTK and SYK by phosphorylation.
- LYN inhibits FYN.
- BTK activates PLCG1/PLCG2 by phosphorylation.
- FYN activates GAB2 by phosphorylation.
- GAB2 activates PIK3CA group (PIK3CA, PIK3CD, PIK3CB, PIK3R3, PIK3R1, PIK3R2).
- PIK3CA group activates PDPK1 and RAC1/RAC2/RAC3.
- PDPK1 activates AKT1/AKT2/AKT3.
- RAC1/RAC2/RAC3 activates MAP2K4/MAP2K7 and MAP2K3/MAP2K6.
- MAP2K3/MAP2K6 activates MAPK14 group (MAPK14, MAPK13, MAPK12, MAPK11).
- MAP2K4/MAP2K7 activates MAPK10/MAPK8/MAPK9.
- SYK activates PLCG1/PLCG2, PIK3CA group, LCP2, VAV3/VAV2/VAV1 and LAT by phosphorylation.
- SYK activates GAB2.
- SYK binds FCER1G.
- LCP2 activates PLCG1/PLCG2 and VAV3/VAV2/VAV1.
- VAV3/VAV2/VAV1 activates RAC1/RAC2/RAC3.
- LAT activates GRB2.
- GRB2 activates SOS2/SOS1.
- SOS2/SOS1 activates HRAS/KRAS/NRAS.
- HRAS/KRAS/NRAS activates RAF1.
- RAF1 activates MAP2K1/MAP2K2.
- MAP2K1/MAP2K2 activates MAPK3/MAPK1 by phosphorylation.
- MAPK3/MAPK1 activates PLA2G4D group (PLA2G4D, PLA2G4E, PLA2G4F, PLA2G4B, PLA2G4A).
- PLA2G4D group activates Arachidonate.

Genes
- ALOX5 (114496046): polyunsaturated fatty acid 5-lipoxygenase isoform X1 [K00461; EC 1.13.11.34]
- PIK3CA (114490993): LOW QUALITY PROTEIN: phosphatidylinositol 4,5-bisphosphate 3-kinase catalytic subunit alpha isoform [K00922; EC 2.7.1.153]
- PIK3CD (114497407): phosphatidylinositol 4,5-bisphosphate 3-kinase catalytic subunit delta isoform isoform X1 [K00922; EC 2.7.1.153]
- PIK3CB (114501452): phosphatidylinositol 4,5-bisphosphate 3-kinase catalytic subunit beta isoform isoform X1 [K00922; EC 2.7.1.153]
- PLCG1 (114506303): LOW QUALITY PROTEIN: 1-phosphatidylinositol 4,5-bisphosphate phosphodiesterase gamma-1 [K01116; EC 3.1.4.11]
- PIK3R3 (114496100): phosphatidylinositol 3-kinase regulatory subunit gamma isoform X1 [K02649]
- PIK3R1 (114501063): phosphatidylinositol 3-kinase regulatory subunit alpha isoform X1 [K02649]
- PIK3R2 (114502559): phosphatidylinositol 3-kinase regulatory subunit beta [K02649]
- PRKCA (114502829): protein kinase C alpha type [K02677; EC 2.7.11.13]
- HRAS (114499504): GTPase HRas isoform X2 [K02833]
- INPP5D (114494136): phosphatidylinositol 3,4,5-trisphosphate 5-phosphatase 1 isoform X1 [K03084; EC 3.1.3.86]
- SOS2 (114493440): LOW QUALITY PROTEIN: son of sevenless homolog 2 [K03099]
- SOS1 (114499241): son of sevenless homolog 1 isoform X1 [K03099]
- TNF (114495334): tumor necrosis factor isoform X1 [K03156]
- GRB2 (114503433): growth factor receptor-bound protein 2 [K04364]
- RAF1 (114501905): RAF proto-oncogene serine/threonine-protein kinase [K04366; EC 2.7.11.1]
- MAP2K1 (114491735): dual specificity mitogen-activated protein kinase kinase 1 isoform X1 [K04368; EC 2.7.12.2]
- MAP2K2 (114503388): dual specificity mitogen-activated protein kinase kinase 2 [K04369; EC 2.7.12.2]
- MAPK3 (114496946): mitogen-activated protein kinase 3 [K04371; EC 2.7.11.24]
- MAPK1 (114510156): mitogen-activated protein kinase 1 [K04371; EC 2.7.11.24]
- RAC1 (114509515): ras-related C3 botulinum toxin substrate 1 isoform X1 [K04392]
- MAP2K4 (114514974): dual specificity mitogen-activated protein kinase kinase 4 isoform X1 [K04430; EC 2.7.12.2]
- MAP2K7 (114515070): dual specificity mitogen-activated protein kinase kinase 7 isoform X1 [K04431; EC 2.7.12.2]
- MAP2K3 (114515272): dual specificity mitogen-activated protein kinase kinase 3 [K04432; EC 2.7.12.2]
- MAP2K6 (114503069): dual specificity mitogen-activated protein kinase kinase 6 isoform X2 [K04433; EC 2.7.12.2]
- MAPK10 (114492422): mitogen-activated protein kinase 10 isoform X1 [K04440; EC 2.7.11.24]
- MAPK8 (114496029): mitogen-activated protein kinase 8 [K04440; EC 2.7.11.24]
- MAPK9 (114509631): mitogen-activated protein kinase 9 isoform X2 [K04440; EC 2.7.11.24]
- MAPK14 (114493876): mitogen-activated protein kinase 14 isoform X1 [K04441; EC 2.7.11.24]
- MAPK13 (114493878): mitogen-activated protein kinase 13 isoform X2 [K04441; EC 2.7.11.24]
- MAPK12 (114513098): mitogen-activated protein kinase 12 [K04441; EC 2.7.11.24]
- MAPK11 (114513304): mitogen-activated protein kinase 11 isoform X2 [K04441; EC 2.7.11.24]
- AKT1 (114492688): RAC-alpha serine/threonine-protein kinase [K04456; EC 2.7.11.1]
- AKT2 (114510957): RAC-beta serine/threonine-protein kinase [K04456; EC 2.7.11.1]
- AKT3 (114512350): RAC-gamma serine/threonine-protein kinase [K04456; EC 2.7.11.1]
- IL3 (114510347): interleukin-3 [K04736]
- CSF2 (114510130): granulocyte-macrophage colony-stimulating factor [K05427]
- IL5 (114510343): LOW QUALITY PROTEIN: interleukin-5 [K05428]
- IL4 (114510341): interleukin-4 [K05430]
- IL13 (114510342): interleukin-13 [K05435]
- FYN (114493972): tyrosine-protein kinase Fyn isoform X1 [K05703; EC 2.7.10.2]
- VAV3 (114488904): guanine nucleotide exchange factor VAV3 [K05730]
- VAV2 (114496710): guanine nucleotide exchange factor VAV2 isoform X2 [K05730]
- VAV1 (114504058): proto-oncogene vav isoform X1 [K05730]
- LYN (114514669): tyrosine-protein kinase Lyn isoform X1 [K05854; EC 2.7.10.2]
- SYK (114512580): tyrosine-protein kinase SYK isoform X1 [K05855; EC 2.7.10.2]
- PLCG2 (114488244): 1-phosphatidylinositol 4,5-bisphosphate phosphodiesterase gamma-2 isoform X2 [K05859; EC 3.1.4.11]
- PDPK1 (114495251): 3-phosphoinositide-dependent protein kinase 1 isoform X1 [K06276; EC 2.7.11.1]
- LCP2 (114509877): lymphocyte cytosolic protein 2 [K07361]
- LAT (114507477): linker for activation of T cells family member 1 [K07362]
- BTK (114505208): tyrosine-protein kinase BTK isoform X2 [K07370; EC 2.7.10.2]
- KRAS (114512682): GTPase KRas isoform X1 [K07827]
- NRAS (114489186): GTPase NRas [K07828]
- RAC2 (114513229): ras-related C3 botulinum toxin substrate 2 [K07860]
- RAC3 (114503040): ras-related C3 botulinum toxin substrate 3 isoform X1 [K07861]
- FCER1G (114489438): high affinity immunoglobulin epsilon receptor subunit gamma [K07983]
- FCER1A (114512037): high affinity immunoglobulin epsilon receptor subunit alpha [K08089]
- MS4A2 (114500879): high affinity immunoglobulin epsilon receptor subunit beta [K08090]
- GAB2 (114500003): GRB2-associated-binding protein 2 [K08091]
- PLA2G4D (114492224): cytosolic phospholipase A2 delta [K16342; EC 3.1.1.4]
- PLA2G4E (114492506): cytosolic phospholipase A2 epsilon isoform X1 [K16342; EC 3.1.1.4]
- PLA2G4F (114492507): cytosolic phospholipase A2 zeta [K16342; EC 3.1.1.4]
- PLA2G4B (114492921): cytosolic phospholipase A2 beta isoform X3 [K16342; EC 3.1.1.4]
- PLA2G4A (114512046): cytosolic phospholipase A2 [K16342; EC 3.1.1.4]
- ALOX5AP (114513473): arachidonate 5-lipoxygenase-activating protein [K20735]
